# Secondary metabolism > phenolics > flavonoid biosynthesis > aurones

Organism: Saccharum spontaneum
Source: MapMan bin assignment (PLAZA 5.0)

Secondary metabolism > phenolics > flavonoid biosynthesis > aurones > aureusidin synthase (14):
Sspon.08G0005720-3D, Sspon.06G0009750-1P, Sspon.06G0023250-1B, Sspon.06G0009750-1A, Sspon.05G0005170-2C, Sspon.05G0005170-1A, Sspon.06G0009750-3C, Sspon.06G0009750-2B, Sspon.08G0005720-2B, Sspon.06G0034150-1D, Sspon.03G0040520-1C, Sspon.06G0023250-3D, Sspon.06G0023250-2C, Sspon.08G0005720-1A

Identifier: 9.2.2.8
Parent bin: Secondary metabolism > phenolics > flavonoid biosynthesis
Child terms with annotated genes: Secondary metabolism > phenolics > flavonoid biosynthesis > aurones > aureusidin synthase (14)
